AGORA2 Clostridium papyrosolvens DSM 2782: NAD metabolism
Organism: Clostridium papyrosolvens DSM 2782
16 reactions and 14 genes.

1. L-aspartate oxidase (ASPO1), EC 1.4.3.16
   L-aspartate + Water + O2 => Hydrogen peroxide + Ammonium + Oxaloacetate  (cytosol)
   Genes: CPAP_RS15650

2. L-aspartate oxidase (ASPO5), EC 1.4.3.16
   L-aspartate + Fumarate => proton + Iminoaspartate + Succinate  (cytosol)

3. quinolinate synthase (QULNS), EC 4.1.99.-
   Dihydroxyacetone phosphate + Iminoaspartate => 2 Water + hydrogenphosphate + quinolinate(2-)  (cytosol)
   Genes: CPAP_RS15655

4. Nicotinate-Nucleotide Diphosphorylase (Carboxylating) (NNDPR), EC 2.4.2.19
   2 proton + 5-Phospho-alpha-D-ribose 1-diphosphate + quinolinate(2-) => Carbon dioxide + Nicotinate D-ribonucleotide + Diphosphate  (cytosol)
   Genes: CPAP_RS15645

5. Nicotinate-Nucleotide Adenylyltransferase (NNATr), EC 2.7.7.1, 2.7.7.18
   ATP + proton + Nicotinate D-ribonucleotide => Deamino-NAD+ + Diphosphate  (cytosol)
   Genes: CPAP_RS04040

6. NAD synthase (nh3) (NADS1), EC 6.3.1.5, 6.3.5.1
   ATP + Deamino-NAD+ + Ammonium => AMP + proton + Nicotinamide adenine dinucleotide + Diphosphate  (cytosol)
   Genes: CPAP_RS01390

7. NAD Synthase (Glutamine-Hydrolysing) (NADS2), EC 6.3.5.1
   ATP + Deamino-NAD+ + L-glutamine + Water => AMP + L-glutamate + proton + Nicotinamide adenine dinucleotide + Diphosphate  (cytosol)
   Genes: CPAP_RS01390

8. Nicotinate-nucleotide dimethylbenzimidazole phosphoribosyltransferase (NNDMBRT), EC 2.4.2.21
   5,6-Dimethylbenzimidazole + Nicotinate D-ribonucleotide => N1-(5-Phospho-alpha-D-ribosyl)-5,6-dimethylbenzimidazole + proton + Nicotinate  (cytosol)
   Genes: CPAP_RS13730

9. NAPRTase (NAPRT), EC 2.4.2.11
   proton + Nicotinate + 5-Phospho-alpha-D-ribose 1-diphosphate => Nicotinate D-ribonucleotide + Diphosphate  (cytosol)
   Genes: CPAP_RS17120 or CPAP_RS09465

10. Nicotinate D-Ribonucleotide Phosphohydrolase (NT5C), EC 3.1.3.-, 3.1.3.5
   Water + Nicotinate D-ribonucleotide => Nicotinate D-ribonucleoside + hydrogenphosphate  (cytosol)
   Genes: CPAP_RS01280 or CPAP_RS08440 or CPAP_RS03135

11. nucleotide phosphatase (NP1_r), EC 2.4.2.1
   proton + Nicotinate + alpha-D-Ribose 1-phosphate <=> Nicotinate D-ribonucleoside + hydrogenphosphate  (cytosol)
   Genes: CPAP_RS07185

12. L-aspartate oxidase (ASPO6), EC 1.4.3.16
   L-aspartate + O2 => Hydrogen peroxide + proton + Iminoaspartate  (cytosol)
   Genes: CPAP_RS15650

13. NAD Kinase (NADK), EC 2.7.1.23
   ATP + Nicotinamide adenine dinucleotide => ADP + proton + Nicotinamide adenine dinucleotide phosphate  (cytosol)
   Genes: CPAP_RS05540

14. NAD kinase (dTTP) (NADK2), EC 2.7.1.23
   dTTP + Nicotinamide adenine dinucleotide => dTDP + proton + Nicotinamide adenine dinucleotide phosphate  (cytosol)
   Genes: CPAP_RS05540

15. Purine-Nucleoside Phosphorylase (PNP), EC 2.4.2.-, 2.4.2.1
   hydrogenphosphate + N-Ribosylnicotinamide <=> proton + Nicotinamide + alpha-D-Ribose 1-phosphate  (cytosol)
   Genes: CPAP_RS07185

16. nicotinamidase (NNAM), EC 3.5.1.19
   Water + Nicotinamide => Nicotinate + Ammonium  (cytosol)
   Genes: CPAP_RS09470